Organism: Taeniopygia guttata. Proteins placed by automatic annotation (unreviewed entries).

Sub-pathway: pyridoxal 5'-phosphate from pyridoxal
Step 1 of 1: pyridoxal kinase (EC 2.7.1.35). Genes: PDXK (A0A674GV06)
  pyridoxal + ATP = pyridoxal 5'-phosphate + ADP + H(+) [RHEA:10224]
  pyridoxamine + ATP = pyridoxamine 5'-phosphate + ADP + H(+) [RHEA:25104]
  pyridoxine + ATP = pyridoxine 5'-phosphate + ADP + H(+) [RHEA:25108]
Step 1 of 1: pyridoxal kinase (EC 2.7.1.35). Genes: PDXK (H0Z6C4)
  pyridoxal + ATP = pyridoxal 5'-phosphate + ADP + H(+) [RHEA:10224]
  pyridoxine + ATP = pyridoxine 5'-phosphate + ADP + H(+) [RHEA:25108]
  pyridoxamine + ATP = pyridoxamine 5'-phosphate + ADP + H(+) [RHEA:25104]

Sub-pathway: pyridoxal 5'-phosphate from pyridoxine 5'-phosphate
Step 1 of 1: pyridoxal 5'-phosphate synthase (EC 1.4.3.5). Genes: ENSTGUG00000027633.1 (A0A674GIT0)
  pyridoxine 5'-phosphate + O2 = pyridoxal 5'-phosphate + H2O2 [RHEA:15149]
  pyridoxamine 5'-phosphate + O2 + H2O = pyridoxal 5'-phosphate + H2O2 + NH4(+) [RHEA:15817]

Pathway: pyridoxal 5'-phosphate salvage (cofactor metabolism) in Taeniopygia guttata.
